Fatty acid biosynthesis in Leuconostoc fallax

Class: Lipid metabolism. Proteins placed by automatic annotation (unreviewed entries).

Member: beta-ketoacyl-[acyl-carrier-protein] synthase III (EC 2.3.1.180). Genes: fabH (C5L23_000850, A0A4R5NAH6), fabH (C5L23_000947, A0A4V3A2L9)
  malonyl-[ACP] + acetyl-CoA + H(+) = 3-oxobutanoyl-[ACP] + CO2 + CoA [RHEA:12080]
Member: beta-ketoacyl-[acyl-carrier-protein] synthase I (EC 2.3.1.41); beta-ketoacyl-[acyl-carrier-protein] synthase II (EC 2.3.1.179). Genes: C5L23_000952 (A0A4R5NAH5)
  a fatty acyl-[ACP] + malonyl-[ACP] + H(+) = a 3-oxoacyl-[ACP] + holo-[ACP] + CO2 [RHEA:22836]
  (9Z)-hexadecenoyl-[ACP] + malonyl-[ACP] + H(+) = 3-oxo-(11Z)-octadecenoyl-[ACP] + holo-[ACP] + CO2 [RHEA:55040]
Other members. Genes: acpP (C5L23_000150, A0A4R5N6K8), acpP (C5L23_000948, A0A4R5NAF5), C5L23_000953 (A0A4R5NBL2)
